# Ascorbate and aldarate metabolism - Lepeophtheirus salmonis (salmon louse)
KEGG pathway lsm00053
Organism: Lepeophtheirus salmonis (salmon louse) (Eukaryotes > Animals > other Arthropods > Crustaceans)
The steps and any description are KEGG's general ones. This genome's genes are matched to them by orthology.
Class: Metabolism > Carbohydrate metabolism

Ascorbate biosynthesis, animals, glucose-1P => ascorbate (module M00129, partly present):
1) D-Glucose 1-phosphate => UDP-glucose. UTP + D-Glucose 1-phosphate <=> Diphosphate + UDP-glucose (R00289, EC 2.7.7.9). Catalysed by UTP--glucose-1-phosphate uridylyltransferase: UGP (121124060).
2) UDP-glucose => UDP-glucuronate. UDP-glucose + H2O + 2 NAD+ <=> UDP-glucuronate + 2 NADH + 2 H+ (R00286, EC 1.1.1.22). Catalysed by UDPglucose 6-dehydrogenase: sgl (121124025).
3) UDP-glucuronate <=> beta-D-Glucuronoside. UDP-glucuronate + ROH <=> UDP + beta-D-Glucuronoside (R01383, EC 2.4.1.17). Catalysed by glucuronosyltransferase: 121114974, 121116699, 121116701, 121120313, 121123062.
4) beta-D-Glucuronoside => D-Glucuronate. H2O + beta-D-Glucuronoside <=> D-Glucuronate + Alcohol (R01478, EC 3.2.1.31). Catalysed by beta-glucuronidase: 121118178.
5) D-Glucuronate <=> L-Gulonate. Reaction R01481. No gene is listed for this step.
6) L-Gulonate <=> L-Gulono-1,4-lactone. Reaction R02933. No gene is listed for this step.
7) L-Gulono-1,4-lactone => Ascorbate. L-Gulono-1,4-lactone + Oxygen <=> L-xylo-Hexulonolactone + Hydrogen peroxide (R03184, EC 1.1.3.8). Catalysed by L-gulonolactone oxidase: 121127476. Then: Ascorbate <=> L-xylo-Hexulonolactone (R00647). Non-enzymatic. Alternatively: L-Gulono-1,4-lactone + Oxygen <=> Ascorbate + Hydrogen peroxide (R10053, EC 1.1.3.8). Catalysed by L-gulonolactone oxidase: 121127476.

Further reactions:
D-Glucuronate <=> D-Glucuronate 1-phosphate. ATP + D-Glucuronate <=> ADP + D-Glucuronate 1-phosphate (R01476, EC 2.7.1.43). Catalysed by glucuronokinase: 121128902.
UDP-glucuronate => D-Glucuronate. UDP-glucuronate + H2O <=> UDP + D-Glucuronate (R08615, EC 2.4.1.17). Catalysed by glucuronosyltransferase: 121114974, 121116699, 121116701, 121120313, 121123062.
D-Glucuronolactone <=> D-Glucarate. D-Glucuronolactone + NAD+ + 2 H2O <=> D-Glucarate + NADH + H+ (R02957, EC 1.2.1.3). Catalysed by aldehyde dehydrogenase (NAD+): 121118107, 121125822, 121125953, 121125955, Aldh (121128989); aldehyde dehydrogenase family 9 member A1: 121116498; aldehyde dehydrogenase family 7 member A1: Aldh7A1 (121127381).
2,5-Dioxopentanoate <=> 2-Oxoglutarate. 2,5-Dioxopentanoate + NADP+ + H2O <=> 2-Oxoglutarate + NADPH + H+ (R00264, EC 1.2.1.3). Catalysed by aldehyde dehydrogenase (NAD+): 121118107, 121125822, 121125953, 121125955, Aldh.
